EMBL GEMs Limimonas halophila DSM 25584: Folate Metabolism
Organism: Limimonas halophila DSM 25584
14 reactions and 13 genes.
The model file names no subsystems; reactions are grouped by the subsystem or pathway that their identifiers have in BiGG, VMH, KEGG or MetaCyc, so a group may be only a fragment of its pathway.

reaction | equation | compartment | EC | gene rule | PMID
FTHFLi: Formate-tetrahydrofolate ligase | ATP + Formate + 5,6,7,8-Tetrahydrofolate -> 10-Formyltetrahydrofolate + ADP + Phosphate | cytosol | 6.3.4.3 | WP_090019002.1 or WP_090021134.1 | -
MTHFC: Methenyltetrahydrofolate cyclohydrolase | H2O + 5,10-Methenyltetrahydrofolate <-> 10-Formyltetrahydrofolate + H+ | cytosol | 3.5.4.9 | WP_090019002.1 or WP_090019237.1 or WP_090021134.1 | -
GCALDD: Glycolaldehyde dehydrogenase | Glycolaldehyde + H2O + NAD+ -> Glycolate + 2 H+ + NADH | cytosol | 1.2.1.21 | WP_090018825.1 | -
HPPK: 2-amino-4-hydroxy-6-hydroxymethyldihydropteridine diphosphokinase | ATP + 2 Amino 4 hydroxy 6 hydroxymethyl 7 8 dihydropteridine -> AMP + H+ + 2 Amino 4 hydroxy 6 hydroxymethyl 7 8 dihydropteridine diphosphate | cytosol | - | WP_090019014.1 | -
FOLD3: Dihydropteroate synthase | 4-Aminobenzoate + 2 Amino 4 hydroxy 6 hydroxymethyl 7 8 dihydropteridine diphosphate -> Dihydropteroate + Diphosphate | cytosol | 2.5.1.15 | WP_090018202.1 or WP_090019014.1 | -
MTHFD: Methylenetetrahydrofolate dehydrogenase (NADP) | 5,10-Methylenetetrahydrofolate + NADP+ <-> 5,10-Methenyltetrahydrofolate + NADPH | cytosol | 1.5.1.5 | WP_090019002.1 or WP_090019237.1 | -
THFAT: Tetrahydrofolate aminomethyltransferase | H2O + 5,10-Methenyltetrahydrofolate -> 5-Formyltetrahydrofolate + H+ | cytosol | 2.1.2.10 | WP_090018952.1 | -
FOMETRi: Aminomethyltransferase | 5-Formyltetrahydrofolate + H+ -> H2O + 5,10-Methenyltetrahydrofolate | cytosol | 2.1.2.10 | WP_090018311.1 or WP_090018444.1 | -
MTHFD2i: Methylenetetrahydrofolate dehydrogenase  NAD | 5,10-Methylenetetrahydrofolate + NAD+ -> 5,10-Methenyltetrahydrofolate + NADH | cytosol | 1.5.1.15 | WP_090018596.1 | -
MTHFR2: 5,10-methylenetetrahydrofolate reductase (NADH) | 2 H+ + 5,10-Methylenetetrahydrofolate + NADH -> 5-Methyltetrahydrofolate + NAD+ | cytosol | 1.5.1.20 | WP_090020815.1 | -
MTHFR2_1: 5,10-methylenetetrahydrofolate reductase (NADH) | H+ + 5,10-Methylenetetrahydrofolate + NADH -> 5-Methyltetrahydrofolate + NAD+ | cytosol | 1.5.1.20 | WP_090020815.1 | -
MTHFR3: 5 10 methylenetetrahydrofolatereductase  NADPH | 2 H+ + 5,10-Methylenetetrahydrofolate + NADPH -> 5-Methyltetrahydrofolate + NADP+ | cytosol | 1.5.1.20 | WP_090020566.1 | -
DHFOR2: Dihydrofolate reductase | 7,8-Dihydrofolate + NADP+ <-> NADPH + Folate | cytosol | - | WP_090019249.1 | -
FOLR2: Folate reductase | NADPH + Folate -> 7,8-Dihydrofolate + NADP+ | cytosol | 1.5.1.3 | WP_090019249.1 | -